A KEGG organism pathway
Organism: Actinidia eriantha (wild kiwifruit) (Eukaryotes > Plants > Eudicots > Actinidiaceae)
Genes are placed on KEGG's reference pathway by orthology. The organism may not use every step.

Genes:
130773082: AMP deaminase-like [K01490; EC 3.5.4.6]
130779676: probable AMP deaminase isoform X1 [K01490; EC 3.5.4.6]
130783573: AMP deaminase-like isoform X1 [K01490; EC 3.5.4.6]
130795547: AMP deaminase-like [K01490; EC 3.5.4.6]
130750518: enolase 1 [K01689; EC 4.2.1.11]
130760727: enolase 1-like [K01689; EC 4.2.1.11]
130768899: enolase [K01689; EC 4.2.1.11]
ENOC (130795371): cytosolic enolase 3 [K01689; EC 4.2.1.11]
ENO1 (130796266): enolase 1, chloroplastic [K01689; EC 4.2.1.11]
130761194: LIM domain-containing protein WLIM1-like [K09377]
130763495: LIM domain-containing protein WLIM2b-like [K09377]
130770157: LIM domain-containing protein WLIM2b-like [K09377]
130774246: LIM domain-containing protein WLIM2b-like [K09377]
130774765: LIM domain-containing protein WLIM2b isoform X1 [K09377]
130778763: LIM domain-containing protein WLIM1-like [K09377]
130781470: LIM domain-containing protein PLIM2b-like [K09377]
130781489: LIM domain-containing protein WLIM1-like [K09377]
130782537: LIM domain-containing protein PLIM2c-like [K09377]
130782545: LIM domain-containing protein PLIM2c-like [K09377]
130786151: LIM domain-containing protein WLIM1-like [K09377]
130788490: LIM domain-containing protein WLIM1-like [K09377]
130792589: LIM domain-containing protein PLIM2c-like [K09377]
130792958: LIM domain-containing protein WLIM2b-like [K09377]
130793195: LIM domain-containing protein WLIM2b-like [K09377]
130796307: LIM domain-containing protein WLIM1-like [K09377]
130783901: SUN domain-containing protein 1-like [K19347]
130785314: SUN domain-containing protein 1-like [K19347]

This pathway is Cytoskeleton in muscle cells - Actinidia eriantha (wild kiwifruit).
KEGG pathway aew04820
Class: Cellular Processes > Cell motility
